Oxidative phosphorylation in Rhodococcus triatomae

Class: Energy metabolism. Proteins placed by automatic annotation (unreviewed entries).

Member: cytochrome-c oxidase (EC 7.1.1.9). Genes: SAMN05444695_10377 (A0A1G8EVB8), SAMN05444695_1115 (A0A1G8N9X2)
  4 Fe(II)-[cytochrome c] + O2 + 8 H(+)(in) = 4 Fe(III)-[cytochrome c] + 2 H2O + 4 H(+)(out) [RHEA:11436]
